Bacterial invasion of epithelial cells - Kluyveromyces marxianus
KEGG pathway kmx05100
Organism: Kluyveromyces marxianus (Eukaryotes > Fungi > Ascomycetes > Saccharomycetes)
The steps and any description are KEGG's general ones. This genome's genes are matched to them by orthology.
Class: Human Diseases > Infectious disease: bacterial

Many pathogenic bacteria can invade phagocytic and non-phagocytic cells and colonize them intracellularly, then become disseminated to other cells. Invasive bacteria induce their own uptake by non-phagocytic host cells (e.g. epithelial cells) using two mechanisms referred to as zipper model and trigger model. Listeria, Staphylococcus, Streptococcus, and Yersinia are examples of bacteria that enter using the zipper model. These bacteria express proteins on their surfaces that interact with cellular receptors, initiating signalling cascades that result in close apposition of the cellular membrane around the entering bacteria. Shigella and Salmonella are the examples of bacteria entering cells using the trigger model. These bacteria use type III secretion systems to inject protein effectors that interact with the actin cytoskeleton.

Interactions and regulation (reference wiring, genes placed by orthology)
* CDC42 activates LAS17.
* LAS17 activates ARP2 group (ARP2, ARP3, ARC15, ARC19, ARC18, ARC40, ARC35).

Genes
* ARP2 (KLMA_10173): actin-related protein 2 [K17260]
* LAS17 (KLMA_10217): proline-rich protein LAS17 [K23612]
* CDC10 (KLMA_20109): cell division control protein 10 [K16938]
* ARC40 (KLMA_20232): actin-related protein 2/3 complex subunit 1 [K05757]
* CHC1 (KLMA_20264): clathrin heavy chain [K04646]
* ARC35 (KLMA_20394): actin-related protein 2/3 complex subunit 2 [K05758]
* ARP3 (KLMA_30048): actin-related protein 3 [K18584]
* CDC42 (KLMA_50127): cell division control protein 42 [K04393]
* ARC18 (KLMA_50273): actin-related protein 2/3 complex subunit 3 [K05756]
* ARC19 (KLMA_60156): actin-related protein 2/3 complex subunit 4 [K05755]
* ARC15 (KLMA_70174): actin-related protein 2/3 complex subunit 5 [K05754]
* RHO1 (KLMA_70268): GTP-binding protein Rho1 [K04513]
